Folate biosynthesis in Aciduliprofundum boonei T469

Genome GCF_000025665.1 (Thermoplasmatota); 3 of 9 orthologous groups present.

- FolE2, GTP cyclohydrolase II (COG1469; EC 3.5.4.16): ABOO_RS03925 (WP_008082493.1, 290 aa)
  GTP + H2O = 7,8-dihydroneopterin 3'-triphosphate + formate + H(+)
- FolP, Dihydropteroate synthase (COG0294; EC 2.5.1.15): ABOO_RS04730 (WP_008084289.1, 397 aa)
  (7,8-dihydropterin-6-yl)methyl diphosphate + 4-aminobenzoate = 7,8-dihydropteroate + diphosphate
- FolC, Folylpolyglutamate synthase/Dihydrofolate synthase (COG0285; EC 6.3.2.12;EC 6.3.2.17): ABOO_RS07840 (WP_012997488.1, 422 aa)
  7,8-dihydropteroate + L-glutamate + ATP = 7,8-dihydrofolate + ADP + phosphate + H(+); (6S)-5,6,7,8-tetrahydrofolyl-(gamma-L-Glu)(n) + L-glutamate + ATP = (6S)-5,6,7,8-tetrahydrofolyl-(gamma-L-Glu)(n+1) + ADP + phosphate + H(+)
Not found in this genome: FolE (COG0302), NIF3 (COG0327), PhoA (COG1785), FolB (COG1539), FolK (COG0801), FolA (COG0262)
